Protein biosynthesis > ribosome biogenesis > small ribosomal subunit (SSU) > SSU proteome > component eS7
Solanum lycopersicum, MapMan bin assignment (MapMan store resource 539)

Identifier: 17.1.3.1.9
Parent bin: Protein biosynthesis > ribosome biogenesis > small ribosomal subunit (SSU) > SSU proteome

Genes assigned to this bin (3):
- LOC101255184 (small ribosomal subunit protein eS7)
- LOC101268693 (small ribosomal subunit protein eS7z)
- Solyc12g036450
